Organism: Physcomitrella patens
Source: MossCyc enzyme list, placed on PMN pathways by enzyme name (computationally predicted pathway/genome database)

Reactions in order:
1. urate + NADH + H+ + dioxygen => (S)-5-hydroxyisourate + NAD+ + H2O (EC 1.14.13.113)
   enzyme: FAD-dependent urate hydroxylase, encoded by Pp3c2_37560, Pp3c3_7450
2. (S)-5-hydroxyisourate + H2O => (S)-2-oxo-4-hydroxy-4-carboxy-5-ureidoimidazoline + H+ (EC 3.5.2.17)
   enzyme: 5-hydroxyisourate hydrolase, encoded by Pp3c4_10360
3. H+ + (S)-2-oxo-4-hydroxy-4-carboxy-5-ureidoimidazoline => (S)-(+)-allantoin + CO2 (EC 4.1.1.97)
   enzyme: 5-hydroxy-2-oxo-4-ureido-2,5-dihydro-1H imidazole-5-carboxylate decarboxylase, encoded by Pp3c4_10360

Genes (3): Pp3c2_37560, Pp3c3_7450, Pp3c4_10360

The pathway described above is: urate conversion to allantoin II

Identifier: PWY-7394
Pathway class: Urate Degradation
Linked pathways: (S)-(+)-allantoin -> Allantoin Degradation
Evidence in the reference record: computational

Summary (from the reference record of this pathway):
Summary from MetaCyc:

The purine degradation pathway plays an important role in nitrogen metabolism in most organisms. The final product of de novo purine biosynthesis, IMP, is degraded through sequential enzymatic steps into urate, which contains a high level of nitrogen [PMID 11891236] (see purine nucleotides degradation II (aerobic)). In most organisms, including some bacteria, plants, and certain animals, urate is metabolized via a common pathway, producing the stereospecific form (S)-(+)-allantoin as the final product [PMID 16317038]. Some organisms that are not able to degrade urate include humans, apes, birds and reptiles [PMID 16462750].

It has previously been thought that allantoin is formed from urate in a single step, catalyzed by urate oxidase. However, it is now established that the process involves three different enzymes [PMID 16462750]. In the first step of the pathway urate is oxidized to (S)-5-hydroxyisourate. There are four analogous types of urate hydroxylase enzymes, all of which hydroxylate urate to (S)-5-hydroxyisourate. The first type, encoded by the G-10284 gene, was discovered in Glycine max [PMID 16593585]. The other three types are represented by the HpxO from Klebsiella pneumoniae [PMID 19260710], HpyO from Xanthomonas campestris [PMID 23760935], and PuuD from Agrobacterium tumefaciens [PMID 26349049].

(S)-5-hydroxyisourate is relatively unstable, and indeed decomposes in vitro to yield allantoin. However, this spontaneous reaction is unlikely to be physiologically relevant, because spontaneous decomposition yields racemic allantoin, while organisms contain mostly the (S)-(+)-allantoin enantiomer.

An enzyme that catalyzes the hydrolysis of the N1-C6 bond of (S)-5-hydroxyisourate, forming (S)-2-oxo-4-hydroxy-4-carboxy-5-ureidoimidazoline, has been discovered and isolated from Glycine max [PMID 10567345]. An enzyme that catalyzes the decarboxylation of (S)-2-oxo-4-hydroxy-4-carboxy-5-ureidoimidazoline to (S)-(+)-allantoin was first discovered in mouse [PMID 16462750] and eventually purified from Klebsiella pneumoniae [PMID 20826786].
